Ubiquinone biosynthesis in Collichthys lucidus

Class: Cofactor biosynthesis. Proteins placed by automatic annotation (unreviewed entries).

Member: 2-methoxy-6-polyprenyl-1,4-benzoquinol methylase (EC 2.1.1.201). Genes: COQ5 (D9C73_012607, A0A4U5UTQ6)
  a 2-methoxy-6-(all-trans-polyprenyl)benzene-1,4-diol + S-adenosyl-L-methionine = a 5-methoxy-2-methyl-3-(all-trans-polyprenyl)benzene-1,4-diol + S-adenosyl-L-homocysteine + H(+) [RHEA:28286]
Member: 3-demethylubiquinol 3-O-methyltransferase (EC 2.1.1.64); polyprenyldihydroxybenzoate methyltransferase (EC 2.1.1.114). Genes: COQ3 (D9C73_015779, A0A4U5V1W2)
  a 3-demethylubiquinol + S-adenosyl-L-methionine = a ubiquinol + S-adenosyl-L-homocysteine + H(+) [RHEA:44380]
  a 3-demethylubiquinone + S-adenosyl-L-methionine = a ubiquinone + S-adenosyl-L-homocysteine [RHEA:81215]
  a 3,4-dihydroxy-5-(all-trans-polyprenyl)benzoate + S-adenosyl-L-methionine = a 4-hydroxy-3-methoxy-5-(all-trans-polyprenyl)benzoate + S-adenosyl-L-homocysteine + H(+) [RHEA:44452]
Member: 4-hydroxybenzoate polyprenyltransferase (EC 2.5.1.39). Genes: D9C73_011260 (A0A4U5UQP8), D9C73_011270 (A0A4U5UQR0), D9C73_011293 (A0A4V6XYP4)
  all-trans-decaprenyl diphosphate + 4-hydroxybenzoate = 4-hydroxy-3-(all-trans-decaprenyl)benzoate + diphosphate [RHEA:44564]
  menadiol + (2E,6E,10E)-geranylgeranyl diphosphate = menaquinol-4 + diphosphate [RHEA:74083]
Member: 3-demethoxyubiquinol 3-hydroxylase (EC 1.14.99.60). Genes: COQ7 (D9C73_002580, A0A4U5U2Z9), COQ7 (D9C73_003210, A0A4U5U4M9)
  a 5-methoxy-2-methyl-3-(all-trans-polyprenyl)benzene-1,4-diol + AH2 + O2 = a 3-demethylubiquinol + A + H2O [RHEA:50908]
Member: 4-hydroxy-3-methoxy-5-polyprenylbenzoate decarboxylase (EC 4.1.1.130). Genes: COQ4 (D9C73_018812, A0A4U5VAC2)
  a 4-hydroxy-3-methoxy-5-(all-trans-polyprenyl)benzoate + H(+) = a 2-methoxy-6-(all-trans-polyprenyl)phenol + CO2 [RHEA:81179]
Member: 4-hydroxy-3-polyprenylbenzoate 5-hydroxylase (EC 1.14.15.45); 2-methoxy-6-polyprenylphenol 4-hydroxylase (EC 1.14.15.46). Genes: COQ6 (D9C73_020573, A0A4U5VEM1)
  a 4-hydroxy-3-(all-trans-polyprenyl)benzoate + 2 reduced [2Fe-2S]-[ferredoxin] + O2 + 2 H(+) = a 3,4-dihydroxy-5-(all-trans-polyprenyl)benzoate + 2 oxidized [2Fe-2S]-[ferredoxin] + H2O [RHEA:81195]
  a 2-methoxy-6-(all-trans-polyprenyl)phenol + 2 reduced [2Fe-2S]-[ferredoxin] + O2 + 2 H(+) = a 2-methoxy-6-(all-trans-polyprenyl)benzene-1,4-diol + 2 oxidized [2Fe-2S]-[ferredoxin] + H2O [RHEA:81183]
Other members. Genes: D9C73_007156 (A0A4U5UG25), D9C73_009804 (A0A4U5UR29), D9C73_009807 (A0A4V6APA9)
